Proline degradation in Nocardioides JS614

Genome GCF_000015265.1 (Actinomycetota); 2 of 2 orthologous groups present.

- AdhE, Succinate-semialdehyde dehydrogenase (COG1012; EC 1.2.1.16): NOCA_RS00585 (WP_011751531.1, 470 aa), NOCA_RS00645 (WP_041545926.1, 470 aa), NOCA_RS01565 (WP_011753538.1, 537 aa), NOCA_RS01825 (WP_011753583.1, 509 aa), NOCA_RS01840 (WP_011753586.1, 542 aa), NOCA_RS04670 (WP_083768063.1, 495 aa), NOCA_RS04915 (WP_011754166.1, 477 aa), NOCA_RS05700 (WP_011754318.1, 493 aa), NOCA_RS06770 (WP_011754520.1, 505 aa), NOCA_RS07060 (WP_011754579.1, 506 aa), NOCA_RS07065 (WP_238383430.1, 487 aa), NOCA_RS07425 (WP_011754650.1, 461 aa), NOCA_RS07585 (WP_041546366.1, 542 aa), NOCA_RS08610 (WP_158305647.1, 480 aa), NOCA_RS12050 (WP_011755547.1, 507 aa), NOCA_RS12065 (WP_011755550.1, 516 aa), NOCA_RS12395 (WP_011755613.1, 496 aa), NOCA_RS14580 (WP_011756030.1, 459 aa), NOCA_RS17790 (WP_011756658.1, 477 aa), NOCA_RS19350 (WP_011756962.1, 484 aa), NOCA_RS19355 (WP_011756963.1, 289 aa), NOCA_RS19870 (WP_011757064.1, 540 aa), NOCA_RS19875 (WP_011757065.1, 480 aa), NOCA_RS21725 (WP_011757431.1, 519 aa), NOCA_RS21865 (WP_011757457.1, 511 aa), NOCA_RS22660 (WP_011757614.1, 452 aa), NOCA_RS22715 (WP_011757625.1, 522 aa), NOCA_RS23130 (WP_011757707.1, 481 aa), NOCA_RS24110 (WP_011757899.1, 486 aa), NOCA_RS24210 (WP_011757919.1, 557 aa), NOCA_RS24735 (WP_011758021.1, 485 aa), NOCA_RS24880 (WP_011758049.1, 498 aa), NOCA_RS28450 (WP_274378278.1, 77 aa), NOCA_RS28455 (WP_049774341.1, 106 aa)
- PutA, Proline dehydrogenase (COG0506; EC 1.5.5.2): NOCA_RS01835 (WP_011753585.1, 308 aa), NOCA_RS03845 (WP_011753973.1, 316 aa)
